FAD biosynthesis in Catharus ustulatus

Class: Cofactor biosynthesis. Proteins placed by automatic annotation (unreviewed entries).

Sub-pathway: FAD from FMN
Step 1 of 1: FAD synthase (EC 2.7.7.2). Genes: FLAD1 (A0A8C3V4N8)
  FMN + ATP + H(+) = FAD + diphosphate [RHEA:17237]
